FMN biosynthesis in Aleadryas rufinucha

Class: Cofactor biosynthesis. Proteins placed by automatic annotation (unreviewed entries).

Sub-pathway: FMN from riboflavin (ATP route)
Step 1 of 1: riboflavin kinase (EC 2.7.1.26). Genes: Rfk (ALERUF_R04001, A0A7K8HKL7)
  riboflavin + ATP = FMN + ADP + H(+) [RHEA:14357]
